Protein pupylation in Mycolicibacterium duvalii

Class: Protein modification. Proteins placed by automatic annotation (unreviewed entries).

Other members. Genes: pafA (MDUV_10580, A0A7I7JXZ6)
